RNA processing > RNA modification > acetylation > adaptor protein
Setaria viridis, MapMan bin assignment (PLAZA 5.0)

Identifier: 16.5.9.2
Parent bin: RNA processing > RNA modification > acetylation

Genes assigned to this bin (1):
- LOC117833033 (uncharacterized LOC117833033)
